Organism: Dioscorea dumetorum
Source: MapMan bin assignment (PLAZA 5.0)

MPP10 module (5):
DDU002G0287, DDU002G0581, DDU260G0003, DDU732G0010, DDU479G0308

Factor (1):
DDU049G0351

Factor (1):
DDU256G0470

Factor (2):
DDU784G0032, DDU801G0392

Factor (1):
DDU469G0399

Factor (3):
DDU002G0130, DDU002G0538, DDU335G0009

Factor (2):
DDU049G0554, DDU680G0018

UtpA module (6):
DDU336G0003, DDU407G0599, DDU643G0064, DDU775G0200, DDU876G0016, DDU914G0061

UtpB module (8):
DDU228G0016, DDU914G0108, DDU469G0283, DDU565G0352, DDU314G0369, DDU724G0009, DDU919G0012, DDU693G0833

UtpC module (3):
DDU407G0361, DDU408G0003, DDU433G0020

Factor (1):
DDU914G0129

Factor (7):
DDU138G0008, DDU411G0011, DDU411G0012, DDU413G0010, DDU681G0047, DDU886G0007, DDU886G0010

Factor (2):
DDU027G0074 DDU841G0003

Factor (2):
DDU489G0005, DDU556G0550

Factor (2):
DDU693G0309 DDU693G0741

MapMan bin: Protein biosynthesis > ribosome biogenesis > small ribosomal subunit (SSU) > SSU processome > pre-40S ribosomal subunit nuclear assembly
Identifier: 17.1.3.2.1
Parent bin: Protein biosynthesis > ribosome biogenesis > small ribosomal subunit (SSU) > SSU processome
Child terms with annotated genes: Protein biosynthesis > ribosome biogenesis > small ribosomal subunit (SSU) > SSU processome > pre-40S ribosomal subunit nuclear assembly > MPP10 module (5); Protein biosynthesis > ribosome biogenesis > small ribosomal subunit (SSU) > SSU processome > pre-40S ribosomal subunit nuclear assembly > assembly factor (UTP7) (1); Protein biosynthesis > ribosome biogenesis > small ribosomal subunit (SSU) > SSU processome > pre-40S ribosomal subunit nuclear assembly > assembly factor (UTP14) (1); Protein biosynthesis > ribosome biogenesis > small ribosomal subunit (SSU) > SSU processome > pre-40S ribosomal subunit nuclear assembly > assembly factor (UTP11) (2); Protein biosynthesis > ribosome biogenesis > small ribosomal subunit (SSU) > SSU processome > pre-40S ribosomal subunit nuclear assembly > assembly factor (NOC4) (1); Protein biosynthesis > ribosome biogenesis > small ribosomal subunit (SSU) > SSU processome > pre-40S ribosomal subunit nuclear assembly > assembly factor (SWA3/RH36) (3); Protein biosynthesis > ribosome biogenesis > small ribosomal subunit (SSU) > SSU processome > pre-40S ribosomal subunit nuclear assembly > assembly factor (FAP7) (2); Protein biosynthesis > ribosome biogenesis > small ribosomal subunit (SSU) > SSU processome > pre-40S ribosomal subunit nuclear assembly > UtpA module (6); Protein biosynthesis > ribosome biogenesis > small ribosomal subunit (SSU) > SSU processome > pre-40S ribosomal subunit nuclear assembly > UtpB module (8); Protein biosynthesis > ribosome biogenesis > small ribosomal subunit (SSU) > SSU processome > pre-40S ribosomal subunit nuclear assembly > UtpC module (3); Protein biosynthesis > ribosome biogenesis > small ribosomal subunit (SSU) > SSU processome > pre-40S ribosomal subunit nuclear assembly > assembly factor (ENP1) (1); Protein biosynthesis > ribosome biogenesis > small ribosomal subunit (SSU) > SSU processome > pre-40S ribosomal subunit nuclear assembly > assembly factor (UTP2/NOP14) (7); Protein biosynthesis > ribosome biogenesis > small ribosomal subunit (SSU) > SSU processome > pre-40S ribosomal subunit nuclear assembly > assembly factor (Sof1) (2); Protein biosynthesis > ribosome biogenesis > small ribosomal subunit (SSU) > SSU processome > pre-40S ribosomal subunit nuclear assembly > assembly factor (Rrp9/YAO1) (2); Protein biosynthesis > ribosome biogenesis > small ribosomal subunit (SSU) > SSU processome > pre-40S ribosomal subunit nuclear assembly > assembly factor (RRP5) (2)
